L-isoleucine biosynthesis in Microbacterium sorbitolivorans

Class: Amino-acid biosynthesis. Proteins placed by automatic annotation (unreviewed entries).

Sub-pathway: L-isoleucine from 2-oxobutanoate
Step 1 of 4: acetolactate synthase (EC 2.2.1.6). Genes: DTO57_01400 (A0A367Y637), DTO57_01395 (A0A367Y642)
  2 pyruvate + H(+) = (2S)-2-acetolactate + CO2 [RHEA:25249]
Step 2 of 4: ketol-acid reductoisomerase (NADP(+)) (EC 1.1.1.86); ketol-acid reductoisomerase [NAD(P)(+)] (EC 1.1.1.383). Genes: ilvC (DTO57_01405, A0A367Y650)
  (2R)-2,3-dihydroxy-3-methylbutanoate + NADP(+) = (2S)-2-acetolactate + NADPH + H(+) [RHEA:22068]
  (2R,3R)-2,3-dihydroxy-3-methylpentanoate + NADP(+) = (S)-2-ethyl-2-hydroxy-3-oxobutanoate + NADPH + H(+) [RHEA:13493]
Step 3 of 4: dihydroxy-acid dehydratase (EC 4.2.1.9). Genes: ilvD (DTO57_14020, A0A367XTS1)
  (2R,3R)-2,3-dihydroxy-3-methylpentanoate = (S)-3-methyl-2-oxopentanoate + H2O [RHEA:27694]
  (2R)-2,3-dihydroxy-3-methylbutanoate = 3-methyl-2-oxobutanoate + H2O [RHEA:24809]
Step 4 of 4: branched-chain-amino-acid transaminase (EC 2.6.1.42). Genes: DTO57_04770 (A0A367Y7W7)
  L-valine + 2-oxoglutarate = 3-methyl-2-oxobutanoate + L-glutamate [RHEA:24813]
  L-isoleucine + 2-oxoglutarate = (S)-3-methyl-2-oxopentanoate + L-glutamate [RHEA:24801]
  L-leucine + 2-oxoglutarate = 4-methyl-2-oxopentanoate + L-glutamate [RHEA:18321]
